Organism: Massariosphaeria phaeospora. Proteins placed by automatic annotation (unreviewed entries).

Member: glutathione gamma-glutamate hydrolase (EC 3.4.19.13); gamma-glutamyltransferase (EC 2.3.2.2). Genes: BDV95DRAFT_479707 (A0A7C8MV81)
  glutathione + H2O = L-cysteinylglycine + L-glutamate [RHEA:28807]
  an N-terminal (5-L-glutamyl)-[peptide] + an alpha-amino acid = 5-L-glutamyl amino acid + an N-terminal L-alpha-aminoacyl-[peptide] [RHEA:23904]
  an S-substituted glutathione + H2O = an S-substituted L-cysteinylglycine + L-glutamate [RHEA:59468]

Pathway: glutathione metabolism (sulfur metabolism) in Massariosphaeria phaeospora.
